Organism: Oryza sativa Japonica Group
Source: MapMan bin assignment (MapMan store resource 541)

Genes assigned to this bin (4):
LOC4337275 LOC4345288 LOC4346001 LOC4346600

MapMan bin: Chromatin organisation > post-translational histone modification > histone methylation > lysine methylation > histone H3K36 methylation > histone H3K36 methylation reader (EML)
Identifier: 12.3.1.1.9.2
Parent bin: Chromatin organisation > post-translational histone modification > histone methylation > lysine methylation > histone H3K36 methylation
